Organism: Exserohilum turcica Et28A. Proteins placed by automatic annotation (unreviewed entries).

Sub-pathway: glutathione from L-cysteine and L-glutamate
Step 1 of 2: glutamate--cysteine ligase (EC 6.3.2.2). Genes: SETTUDRAFT_167338 (R0KC56)
  L-cysteine + L-glutamate + ATP = gamma-L-glutamyl-L-cysteine + ADP + phosphate + H(+) [RHEA:13285]
Step 2 of 2: glutathione synthase (EC 6.3.2.3). Genes: SETTUDRAFT_37696 (R0K8A4)
  gamma-L-glutamyl-L-cysteine + glycine + ATP = glutathione + ADP + phosphate + H(+) [RHEA:13557]

Not placed at a step:
Other members. Genes: SETTUDRAFT_175479 (R0J0C0)

Pathway: glutathione biosynthesis (sulfur metabolism) in Exserohilum turcica Et28A.
